NAD(+) biosynthesis in Thermodesulfovibrio aggregans

Class: Cofactor biosynthesis. Proteins placed by automatic annotation (unreviewed entries).

Sub-pathway: iminoaspartate from L-aspartate (oxidase route)
Step 1 of 1: L-aspartate oxidase (EC 1.4.3.16). Genes: TAGGR_2385 (A0A0U9HTF3)
  L-aspartate + O2 = iminosuccinate + H2O2 [RHEA:25876]

Sub-pathway: quinolinate from iminoaspartate
Step 1 of 1: quinolinate synthase (EC 2.5.1.72). Genes: nadA (TAGGR_2355, A0A0U9IAV2)
  iminosuccinate + dihydroxyacetone phosphate = quinolinate + phosphate + 2 H2O + H(+) [RHEA:25888]

Sub-pathway: nicotinate D-ribonucleotide from quinolinate
Step 1 of 1: nicotinate-nucleotide diphosphorylase (carboxylating) (EC 2.4.2.19). Genes: TAGGR_11180 (A0A0U9HY93)
  nicotinate beta-D-ribonucleotide + CO2 + diphosphate = quinolinate + 5-phospho-alpha-D-ribose 1-diphosphate + 2 H(+) [RHEA:12733]

Sub-pathway: deamido-NAD(+) from nicotinate D-ribonucleotide
Step 1 of 1: nicotinate-nucleotide adenylyltransferase (EC 2.7.7.18). Genes: nadD (TAGGR_1128, A0A0U9HLS9)
  nicotinate beta-D-ribonucleotide + ATP + H(+) = deamido-NAD(+) + diphosphate [RHEA:22860]

Sub-pathway: NAD(+) from deamido-NAD(+) (L-Gln route)
Step 1 of 1: NAD(+) synthase (glutamine-hydrolyzing) (EC 6.3.5.1). Genes: nadE (TAGGR_3206, A0A0U9HTY6)
  deamido-NAD(+) + L-glutamine + ATP + H2O = L-glutamate + AMP + diphosphate + NAD(+) + H(+) [RHEA:24384]
